Guanine degradation in Bos mutus

Class: Purine metabolism. Proteins placed by automatic annotation (unreviewed entries).

Sub-pathway: xanthine from guanine
Step 1 of 1: guanine deaminase (EC 3.5.4.3). Genes: E5288_WYG000189 (A0A6B0QPU9)
  guanine + H2O + H(+) = xanthine + NH4(+) [RHEA:14665]
